Organism: Aquamicrobium lusatiense. Proteins placed by automatic annotation (unreviewed entries).

Sub-pathway: 2-hydroxy-3-oxobutyl phosphate from D-ribulose 5-phosphate
Step 1 of 1: 3,4-dihydroxy-2-butanone-4-phosphate synthase (EC 4.1.99.12). Genes: ribB (HNR59_001535, A0A7W9S1J3)
  D-ribulose 5-phosphate = (2S)-2-hydroxy-3-oxobutyl phosphate + formate + H(+) [RHEA:18457]

Sub-pathway: 5-amino-6-(D-ribitylamino)uracil from GTP
Step 2 of 4: diaminohydroxyphosphoribosylaminopyrimidine deaminase (EC 3.5.4.26); 5-amino-6-(5-phosphoribosylamino)uracil reductase (EC 1.1.1.193). Genes: HNR59_002534 (A0A7W9VUW0)
  2,5-diamino-6-hydroxy-4-(5-phosphoribosylamino)-pyrimidine + H2O + H(+) = 5-amino-6-(5-phospho-D-ribosylamino)uracil + NH4(+) [RHEA:21868]
  5-amino-6-(5-phospho-D-ribitylamino)uracil + NADP(+) = 5-amino-6-(5-phospho-D-ribosylamino)uracil + NADPH + H(+) [RHEA:17845]

Sub-pathway: riboflavin from 2-hydroxy-3-oxobutyl phosphate and 5-amino-6-(D-ribitylamino)uracil
Step 1 of 2: 6,7-dimethyl-8-ribityllumazine synthase (EC 2.5.1.78). Genes: ribH (HNR59_001975, A0A7W9VVV5), ribH (HNR59_002532, A0A7W9VWJ5)
  (2S)-2-hydroxy-3-oxobutyl phosphate + 5-amino-6-(D-ribitylamino)uracil = 6,7-dimethyl-8-(1-D-ribityl)lumazine + phosphate + 2 H2O + H(+) [RHEA:26152]

Pathway: riboflavin biosynthesis (cofactor biosynthesis) in Aquamicrobium lusatiense.
